Ubiquinone and other terpenoid-quinone biosynthesis - Agrilus planipennis (emerald ash borer)
KEGG pathway apln00130
Organism: Agrilus planipennis (emerald ash borer) (Eukaryotes > Animals > Insects > Coleoptera)
Derived from the reference map by orthology, which does not show that the pathway is active here.
Class: Metabolism > Metabolism of cofactors and vitamins

Ubiquinone (UQ), also called coenzyme Q, and plastoquinone (PQ) are electron carriers in oxidative phosphorylation and photosynthesis, respectively. The quinoid nucleus of ubiquinone is derived from the shikimate pathway; 4-hydroxybenzoate is directly formed from chorismate in bacteria, while it can be formed from either chorismate or tyrosine in yeast. The following biosynthesis of terpenoid moiety involves reactions of prenylation, decarboxylation, and three hydroxylations alternating with three methylations. The order of these reactions are somewhat different between bacteria and yeast. Phylloquinone (vitamin K1), menaquinone (vitamin K2), and tocopherol (vitamin E) are fat-soluble vitamins. Phylloquinone is a compound present in all photosynthetic plants serving as a cofactor for photosystem I-mediated electron transport. Menaquinone is an obligatory component of the electron-transfer pathway in bacteria.

## Ubiquinone biosynthesis, eukaryotes, 4-hydroxybenzoate + polyprenyl-PP => ubiquinone (module M00128, complete in this genome)
1) 4-Hydroxybenzoate + all-trans-Polyprenyl diphosphate => 4-Hydroxy-3-polyprenylbenzoate. all-trans-Polyprenyl diphosphate + 4-Hydroxybenzoate <=> 4-Hydroxy-3-polyprenylbenzoate + Diphosphate (R05000, EC 2.5.1.39). Catalysed by 4-hydroxybenzoate polyprenyltransferase: 112904118, 112904111.
2) 4-Hydroxy-3-polyprenylbenzoate => 3,4-Dihydroxy-5-polyprenylbenzoate. 4-Hydroxy-3-polyprenylbenzoate + 2 Reduced [2Fe-2S] ferredoxin + Oxygen + 2 H+ <=> 3,4-Dihydroxy-5-polyprenylbenzoate + 2 Oxidized [2Fe-2S] ferredoxin + H2O (R08770, EC 1.14.15.45). Catalysed by 4-hydroxy-3-polyprenylbenzoate 5-hydroxylase / 2-methoxy-6-polyprenylphenol 4-hydroxylase: Coq6 (108735116).
3) 3,4-Dihydroxy-5-polyprenylbenzoate => 3-Methoxy-4-hydroxy-5-polyprenylbenzoate. 3,4-Dihydroxy-5-polyprenylbenzoate + S-Adenosyl-L-methionine <=> 3-Methoxy-4-hydroxy-5-polyprenylbenzoate + S-Adenosyl-L-homocysteine (R08771, EC 2.1.1.114). Catalysed by polyprenyldihydroxybenzoate methyltransferase / 3-demethylubiquinol 3-O-methyltransferase: Coq3 (108743297).
4) 3-Methoxy-4-hydroxy-5-polyprenylbenzoate => 2-Polyprenyl-6-methoxyphenol. 3-Methoxy-4-hydroxy-5-polyprenylbenzoate <=> 2-Polyprenyl-6-methoxyphenol + CO2 (R08772, EC 4.1.1.130). Catalysed by 4-hydroxy-3-methoxy-5-polyprenylbenzoate decarboxylase: 108742497, 108742505.
5) 2-Polyprenyl-6-methoxyphenol => 2-Methoxy-6-all-trans-polyprenyl-1,4-benzoquinol. 2-Polyprenyl-6-methoxyphenol + 2 Reduced [2Fe-2S] ferredoxin + Oxygen + 2 H+ <=> 2-Methoxy-6-all-trans-polyprenyl-1,4-benzoquinol + 2 Oxidized [2Fe-2S] ferredoxin + H2O (R13426, EC 1.14.15.46). Catalysed by 4-hydroxy-3-polyprenylbenzoate 5-hydroxylase / 2-methoxy-6-polyprenylphenol 4-hydroxylase: Coq6.
6) 2-Methoxy-6-all-trans-polyprenyl-1,4-benzoquinol => 5-Methoxy-2-methyl-3-(all-trans-polyprenyl)benzene-1,4-diol. S-Adenosyl-L-methionine + 2-Methoxy-6-all-trans-polyprenyl-1,4-benzoquinol <=> S-Adenosyl-L-homocysteine + 5-Methoxy-2-methyl-3-(all-trans-polyprenyl)benzene-1,4-diol (R09737, EC 2.1.1.201). Catalysed by 2-methoxy-6-polyprenyl-1,4-benzoquinol methylase: 112905642, 108743686.
7) 5-Methoxy-2-methyl-3-(all-trans-polyprenyl)benzene-1,4-diol <=> 2-Polyprenyl-3-methyl-6-methoxy-1,4-benzoquinone. Reaction R13456. No gene is listed for this step.
8) 2-Polyprenyl-3-methyl-6-methoxy-1,4-benzoquinone => 2-Polyprenyl-3-methyl-5-hydroxy-6-methoxy-1,4-benzoquinone. 2-Polyprenyl-3-methyl-6-methoxy-1,4-benzoquinone + NADH + Oxygen <=> 2-Polyprenyl-3-methyl-5-hydroxy-6-methoxy-1,4-benzoquinone + NAD+ + H2O (R13408, EC 1.14.13.253). Catalysed by 3-demethoxyubiquinone 3-hydroxylase (NADH): Coq7 (108745076).
9) 2-Polyprenyl-3-methyl-5-hydroxy-6-methoxy-1,4-benzoquinone <=> Ubiquinone. 2-Polyprenyl-3-methyl-5-hydroxy-6-methoxy-1,4-benzoquinone + S-Adenosyl-L-methionine <=> Ubiquinone + S-Adenosyl-L-homocysteine (R08781, EC 2.1.1.64). Catalysed by polyprenyldihydroxybenzoate methyltransferase / 3-demethylubiquinol 3-O-methyltransferase: Coq3.

## Further reactions
5-Methoxy-2-methyl-3-(all-trans-polyprenyl)benzene-1,4-diol => 3-Demethylubiquinol. 5-Methoxy-2-methyl-3-(all-trans-polyprenyl)benzene-1,4-diol + Reduced acceptor + Oxygen <=> 3-Demethylubiquinol + Acceptor + H2O (R12067, EC 1.14.99.60). Catalysed by 3-demethoxyubiquinol 3-hydroxylase: Coq7.
Vitamin K1 epoxide => Phylloquinone. Phylloquinone + Oxidized dithiothreitol + H2O <=> Vitamin K1 epoxide + Dithiothreitol (R03511, EC 1.17.4.4). Catalysed by vitamin-K-epoxide reductase (warfarin-sensitive): Vkor (112906499).
Links 2-Polyprenyl-3-methyl-6-methoxy-1,4-benzoquinone and 2-Polyprenyl-3-methyl-5-hydroxy-6-methoxy-1,4-benzoquinone. 2-Polyprenyl-3-methyl-6-methoxy-1,4-benzoquinone + Reduced acceptor + Oxygen <=> 2-Polyprenyl-3-methyl-5-hydroxy-6-methoxy-1,4-benzoquinone + Acceptor + H2O (R08775, EC 1.14.13.-). Catalysed by 3-demethoxyubiquinol 3-hydroxylase: Coq7.
2,3-Epoxymenaquinone => Menaquinone. 2,3-Epoxymenaquinone + Dithiothreitol <=> Menaquinone + Oxidized dithiothreitol + H2O (R09992, EC 1.17.4.4). Catalysed by vitamin-K-epoxide reductase (warfarin-sensitive): Vkor.
L-Tyrosine => 3-(4-Hydroxyphenyl)pyruvate. L-Tyrosine + 2-Oxoglutarate <=> 3-(4-Hydroxyphenyl)pyruvate + L-Glutamate (R00734, EC 2.6.1.5). Catalysed by tyrosine aminotransferase: 108740826.
3-(4-Hydroxyphenyl)pyruvate => Homogentisate. 3-(4-Hydroxyphenyl)pyruvate + Oxygen <=> Homogentisate + CO2 (R02521, EC 1.13.11.27). Catalysed by 4-hydroxyphenylpyruvate dioxygenase: 108734260.
2-Hexaprenyl-3-methyl-5-hydroxy-6-methoxy-1,4-benzoquinone => Ubiquinone. 2-Hexaprenyl-3-methyl-5-hydroxy-6-methoxy-1,4-benzoquinone + S-Adenosyl-L-methionine <=> Ubiquinone-6 + S-Adenosyl-L-homocysteine (R02175, EC 2.1.1.64). Catalysed by polyprenyldihydroxybenzoate methyltransferase / 3-demethylubiquinol 3-O-methyltransferase: Coq3.
S-Adenosyl-L-methionine + 3-Demethylubiquinone-9 <=> S-Adenosyl-L-homocysteine + Ubiquinone-9 (R07235, EC 2.1.1.64). Catalysed by polyprenyldihydroxybenzoate methyltransferase / 3-demethylubiquinol 3-O-methyltransferase: Coq3.
2-Polyprenyl-6-methoxyphenol + Oxygen <=> 2-Polyprenyl-6-methoxy-1,4-benzoquinone + H2O (R08773, EC 1.14.13.-). Catalysed by 4-hydroxy-3-polyprenylbenzoate 5-hydroxylase / 2-methoxy-6-polyprenylphenol 4-hydroxylase: Coq6.
2-Polyprenyl-6-methoxy-1,4-benzoquinone + S-Adenosyl-L-methionine <=> 2-Polyprenyl-3-methyl-6-methoxy-1,4-benzoquinone + S-Adenosyl-L-homocysteine (R08774). Catalysed by 2-methoxy-6-polyprenyl-1,4-benzoquinol methylase: 112905642, 108743686.

## Modules complete in this genome
Ubiquinone biosynthesis, eukaryotes, 4-hydroxybenzoate + polyprenyl-PP => ubiquinone (M00128)
